Glycine, serine and threonine metabolism - Flavobacterium arcticum
KEGG pathway fat00260
Organism: Flavobacterium arcticum (Prokaryotes > Bacteria > Bacteroidota > Flavobacterium)
Projected from a reference pathway through KEGG orthologs, so not all of it need apply to this organism.
Class: Metabolism > Amino acid metabolism

Glycine cleavage system (module M00621, complete in this genome)
1) Glycine + Lipoylprotein <=> [Protein]-S8-aminomethyldihydrolipoyllysine + CO2 (R03425, EC 1.4.4.2). Catalysed by glycine cleavage system P protein (glycine dehydrogenase): gcvP (DVK85_01745).
2) [Protein]-S8-aminomethyldihydrolipoyllysine + Tetrahydrofolate <=> Dihydrolipoylprotein + 5,10-Methylenetetrahydrofolate + Ammonia (R04125, EC 2.1.2.10). Catalysed by glycine cleavage system T protein (aminomethyltransferase): gcvT (DVK85_11510).
3) Dihydrolipoylprotein => Lipoylprotein. Dihydrolipoylprotein + NAD+ <=> Lipoylprotein + NADH + H+ (R03815, EC 1.8.1.4). Catalysed by dihydrolipoyl dehydrogenase: lpdA (DVK85_09505), lpdA (DVK85_09795).
4) From the substrate of step 2: Glycine + Tetrahydrofolate => Ammonia + 5,10-Methylenetetrahydrofolate. Glycine + Tetrahydrofolate + NAD+ <=> 5,10-Methylenetetrahydrofolate + Ammonia + CO2 + NADH + H+ (R01221, EC 1.4.1.27). Catalysed by glycine cleavage system P protein (glycine dehydrogenase): gcvP; dihydrolipoyl dehydrogenase: lpdA; glycine cleavage system T protein (aminomethyltransferase): gcvT; glycine cleavage system H protein: gcvH (DVK85_03750).

Threonine biosynthesis, aspartate => homoserine => threonine (module M00018, partly present)
1) L-Aspartate => 4-Phospho-L-aspartate. ATP + L-Aspartate <=> ADP + 4-Phospho-L-aspartate (R00480, EC 2.7.2.4). Catalysed by aspartate kinase: DVK85_07375.
2) 4-Phospho-L-aspartate => L-Aspartate 4-semialdehyde. L-Aspartate 4-semialdehyde + Orthophosphate + NADP+ <=> 4-Phospho-L-aspartate + NADPH + H+ (R02291, EC 1.2.1.11). Catalysed by aspartate-semialdehyde dehydrogenase: DVK85_04905.
3) L-Aspartate 4-semialdehyde <=> L-Homoserine. L-Homoserine + NAD+ <=> L-Aspartate 4-semialdehyde + NADH + H+ (R01773, EC 1.1.1.3). Catalysed by homoserine dehydrogenase: DVK85_10100. Alternatively: L-Homoserine + NADP+ <=> L-Aspartate 4-semialdehyde + NADPH + H+ (R01775, EC 1.1.1.3). Catalysed by homoserine dehydrogenase: DVK85_10100.
4) L-Homoserine => O-Phospho-L-homoserine. Reaction R01771. No gene is listed for this step.
5) O-Phospho-L-homoserine => L-Threonine. Reaction R01466. No gene is listed for this step.

Serine biosynthesis, glycerate-3P => serine (module M00020, partly present)
1) 3-Phospho-D-glycerate <=> 3-Phosphonooxypyruvate. 3-Phospho-D-glycerate + NAD+ <=> 3-Phosphonooxypyruvate + NADH + H+ (R01513, EC 1.1.1.95). Catalysed by D-3-phosphoglycerate dehydrogenase / 2-oxoglutarate reductase: DVK85_11170, DVK85_06060.
2) 3-Phosphonooxypyruvate <=> O-Phospho-L-serine. O-Phospho-L-serine + 2-Oxoglutarate <=> 3-Phosphonooxypyruvate + L-Glutamate (R04173, EC 2.6.1.52). Catalysed by phosphoserine aminotransferase: DVK85_11165.
3) O-Phospho-L-serine => L-Serine. Reaction R00582. No gene is listed for this step.

Cysteine biosynthesis, homocysteine + serine => cysteine (module M00338, partly present)
1) L-Serine + L-Homocysteine => L-Cystathionine. L-Serine + L-Homocysteine <=> L-Cystathionine + H2O (R01290, EC 4.2.1.22). Catalysed by cystathionine beta-synthase: DVK85_00830, DVK85_11540.
2) L-Cystathionine <=> L-Cysteine. L-Cystathionine + H2O <=> L-Cysteine + Ammonia + 2-Oxobutanoate (R01001, EC 4.4.1.1). Catalysed by cystathionine gamma-lyase / homocysteine desulfhydrase: DVK85_10105.

Further reactions
Glycine <=> L-Serine. 5,10-Methylenetetrahydrofolate + Glycine + H2O <=> Tetrahydrofolate + L-Serine (R00945, EC 2.1.2.1). Catalysed by glycine hydroxymethyltransferase: DVK85_08965.
L-Serine => Pyruvate. L-Serine <=> Pyruvate + Ammonia (R00220, EC 4.3.1.17). Catalysed by L-serine dehydratase: DVK85_09860.
L-Threonine <=> Glycine. L-Threonine <=> Glycine + Acetaldehyde (R00751, EC 4.1.2.48). Catalysed by threonine aldolase: DVK85_11555.
Glycine <=> L-2-Amino-3-oxobutanoic acid. Acetyl-CoA + Glycine <=> CoA + L-2-Amino-3-oxobutanoic acid (R00371, EC 2.3.1.29). Catalysed by glycine C-acetyltransferase: DVK85_10470, kbl (DVK85_07030).
Glycine <=> L-Allothreonine. L-Allothreonine <=> Glycine + Acetaldehyde (R06171, EC 4.1.2.48). Catalysed by threonine aldolase: DVK85_11555.
L-Serine => L-Cysteine. L-Serine + Hydrogen sulfide <=> L-Cysteine + H2O (R00891, EC 4.2.1.22). Catalysed by cystathionine beta-synthase: DVK85_00830, DVK85_11540.
L-Serine => Phosphatidylserine. CDP-diacylglycerol + L-Serine <=> CMP + Phosphatidylserine (R01800, EC 2.7.8.8). Catalysed by CDP-diacylglycerol---serine O-phosphatidyltransferase: DVK85_02400.
2-Phospho-D-glycerate <=> 3-Phospho-D-glycerate (R01518, EC 5.4.2.12). Catalysed by 2,3-bisphosphoglycerate-independent phosphoglycerate mutase: DVK85_08190.

Modules complete in this genome
Glycine cleavage system (M00621)
